Organism: Moritella yayanosii. Proteins placed by automatic annotation (unreviewed entries).

Sub-pathway: protoheme from protoporphyrin-IX
Step 1 of 1: protoporphyrin ferrochelatase (EC 4.98.1.1); coproporphyrin ferrochelatase (EC 4.99.1.9). Genes: hemH (MORIYA_0293, A0A330LL75)
  heme b + 2 H(+) = protoporphyrin IX + Fe(2+) [RHEA:22584]
  Fe-coproporphyrin III + 2 H(+) = coproporphyrin III + Fe(2+) [RHEA:49572]

Not placed at a step:
Other members. Genes: MORIYA_3041 (A0A330LRD1)

Pathway: protoheme biosynthesis (porphyrin-containing compound metabolism) in Moritella yayanosii.
